# Photosynthesis > photophosphorylation

Organism: Triticum aestivum
Source: MapMan bin assignment (PLAZA 5.0)

Photosynthesis > photophosphorylation > photosystem II (520):
TraesCS1A03G0931200, LOC123079998, TraesCS5A03G1142600, LOC123141756, TraesCS7A03G1001800, LOC123112048, LOC123162610, LOC123045574, TraesCS1D03G0470400, LOC123105512, LOC123061289, TraesCS7B03G0310400, TraesCS2D03G0040500, LOC123084817, psbF, LOC123146030, LOC123160880, LOC123168012, psbZ, LOC123085130, LOC123143417, LOC123143472, TraesCS1A03G0809500, LOC123148504, LOC123172483,
LOC123103444, LOC123053510, LOC123146389, LOC123157974, TraesCS1B03G1088800, LOC123097471, psbH, LOC123182372, LOC123170365, LOC123051589, TraesCS4D03G0074800, TraesCS3B03G0448900, TraesCS7A03G0459000, LOC123098880, TraesCS2B03G0861400, LOC123043817, LOC542859, TraesCS7A03G0231700, TraesCS4A03G0417100, LOC123131976, TraesCS1D03G0439000, LOC123154455, LOC542973, TraesCS3D03G0982800, LOC123143588,
LOC123079978, LOC123047185, LOC123095778, TraesCS1A03G0448200, TraesCS5A03G1222300, TraesCS3D03G0097400, LOC123168499, TraesCS6B03G0314400, LOC123102510, LOC123054660, TraesCS3A03G1129300, LOC123062743, LOC123188474, LOC123068999, LOC123189223, LOC123085170, LOC123096214, LOC123136085, TraesCS1D03G0874000, TraesCS7D03G0723800, TraesCS5D03G0711700, LOC123187525, LOC123079899, LOC123138309, LOC123172639,
LOC123119702, LOC123044554, LOC123087755, TraesCS6D03G0307300, LOC123169666, LOC123070029, LOC123086754, LOC123062125, LOC123182882, LOC123159943, LOC100049048, LOC123123479, LOC123053120, LOC123132054, LOC123189406, LOC123112046, LOC123119057, LOC123061383, LOC123136077, LOC123092531, LOC123070851, TraesCS3D03G0541100, LOC123116210, LOC123105513, LOC123098537,
TraesCS5B03G1135400, LOC123124839, LOC123071564, LOC123132051, TraesCS1D03G0873600, LOC123053324, LOC123164159, TraesCS1B03G0206200, TraesCS5D03G0016900, LOC123121781, TraesCS7B03G1236600, psbE, TraesCS4A03G0390500, LOC123164751, LOC123188262, LOC123168962, LOC123051035, TraesCS7B03G0244000, LOC123172501, LOC123059051, LOC123123324, LOC123182358, LOC123136041, TraesCS4D03G0074900, TraesCSU03G0538700,
LOC123168933, LOC123057920, LOC123069933, LOC123087190, LOC123152634, LOC123188595, LOC123171846, LOC123113821, TraesCS7B03G1231900, LOC123150286, LOC100682487, LOC123070010, TraesCS3D03G1051200, TraesCS2D03G0593400, LOC123137442, TraesCS1A03G0448000, TraesCS1D03G0462400, LOC123044885, TraesCS7A03G0695600, LOC123085784, LOC123096540, LOC123064937, LOC123112263, TraesCS3B03G0739700, TraesCS2D03G0486600,
LOC123136082, TraesCS5B03G0682500, TraesCS5D03G0021800, TraesCS1A03G0238600, LOC123135646, LOC123150377, LOC123188560, TraesCS5D03G1012100, TraesCS7A03G0235600, LOC123164618, LOC123110667, LOC123131426, TraesCS5A03G0997400, LOC123160302, LOC123104728, TraesCS4B03G0423700, LOC123053443, TraesCS5B03G0113600, LOC123052695, LOC123166927, TraesCS6B03G0669200, LOC123165992, LOC123169648, LOC123157908, TraesCS1D03G0470300,
LOC123144788, TraesCS2A03G0609600, LOC123091226, LOC123097555, LOC123092754, LOC123136079, TraesCS1D03G0439200, LOC123123326, LOC123168915, TraesCS1B03G0871200, TraesCS6A03G0217000, TraesCS3B03G0980700, LOC123146316, TraesCS2D03G0453800, LOC123147519, TraesCS5D03G0018500, TraesCS1A03G0328200, TraesCS4D03G0346800, LOC123086408, LOC123138229, LOC543290, LOC123068673, LOC123100132, TraesCS3D03G0666900, LOC123190843,
LOC123103810, LOC123182417, LOC123060111, psbN, LOC123166969, TraesCS2A03G0519200, TraesCS4D03G0496100, LOC123121097, LOC123075277, LOC123139414, psbM, LOC123148506, LOC123046038, TraesCS2B03G0885800, TraesCS4D03G0276600, LOC123149869, TraesCS5D03G0516900, psbJ, TraesCS5D03G0515300, LOC123095053, LOC123159749, LOC123099672, LOC123171591, TraesCS5D03G1011300, LOC123113818,
TraesCS2A03G0180300, LOC123122327, LOC123122527, LOC542772, TraesCS7D03G0661100, TraesCS4D03G0279700, LOC123091653, LOC123143479, TraesCS2D03G0626200, TraesCS6D03G0118500, TraesCS1A03G0781800, LOC123062802, LOC123182883, LOC123143574, LOC123095571, LOC123139111, LOC123136903, LOC123137047, LOC123112836, LOC123181322, TraesCS1D03G0438700, TraesCS5D03G1127400, LOC123093609, LOC123066237, LOC123131996,
LOC123161268, LOC123095796, LOC123168509, TraesCS4A03G0164800, TraesCS7D03G0613200, LOC123168972, LOC123052491, LOC123165132, LOC123045025, LOC123087420, LOC123110694, LOC123112047, TraesCS1B03G0547600, LOC123052711, LOC123123325, LOC123092772, LOC123086759, TraesCS5D03G0252000, TraesCS2D03G1328900, TraesCS7B03G0243900, TraesCS3B03G0447200, LOC123094128, LOC123098048, TraesCS1A03G0810000, TraesCS5D03G0291500,
LOC123108305, TraesCS5D03G0515400, TraesCS2B03G0734800, LOC123128437, TraesCS1D03G0160300, LOC123059994, TraesCS2A03G0460300, LOC542878, TraesCS2B03G0861500, TraesCS2B03G0459600, psbT, LOC123172667, LOC123147313, LOC123163221, LOC123149060, LOC123065960, TraesCS2D03G0626100, LOC123152614, LOC123143423, TraesCS5D03G0016800, LOC123078469, LOC123154793, LOC123090764, LOC123124842, TraesCS5B03G0222700,
TraesCS5A03G0564900, LOC123110648, TraesCS1A03G0930900, LOC123188273, TraesCS3B03G0447100, LOC123128885, LOC123149765, TraesCS2A03G0561100, LOC123165046, TraesCS4B03G0355300, TraesCS1D03G0532600, TraesCS4A03G0388200, TraesCS1D03G0161300, LOC123172465, TraesCS5D03G0021000, TraesCS5D03G1046600, LOC123144717, LOC123103812, LOC123111646, LOC123165340, LOC123085505, TraesCS7A03G0938600, LOC123124840, TraesCS6B03G0274600, LOC123135981,
TraesCS5A03G1030800, TraesCS4A03G0390600, TraesCS1D03G0566200, TraesCS3B03G0150900, TraesCS4B03G0423200, LOC123102472, LOC123095935, LOC123158931, LOC123188682, TraesCS3D03G0097100, TraesCS2A03G0562000, LOC123113017, LOC123148589, LOC123127612, TraesCS1A03G0328300, LOC123068595, LOC123148365, LOC123163846, LOC123077139, TraesCS7B03G1347100, LOC123188272, LOC123128288, LOC123142228, TraesCS1D03G0463400, TraesCS6B03G0668100,
LOC123187597, LOC123085684, LOC123161889, LOC123080149, TraesCS1D03G0159700, TraesCS6A03G0045100, LOC123157510, LOC123079341, TraesCS7A03G0225500, LOC123104032, LOC123114179, LOC123155894, LOC123046808, LOC123078486, TraesCS7A03G0695500, LOC123147504, LOC123098068, TraesCS2D03G1144300, psbL, LOC123146452, LOC123071645, LOC123055054, psbI, LOC123103809, LOC123113817,
TraesCS3D03G0459900, LOC123157110, LOC123182890, LOC123044553, LOC123137376, LOC123160120, LOC123079721, LOC123061364, TraesCS1D03G0468600, TraesCS4D03G0349300, TraesCS3B03G0295000, LOC123182379, LOC123070959, LOC123138141, LOC123077529, LOC123150318, TraesCS6A03G0216900, LOC123060198, TraesCS4A03G0341700, LOC123078380, LOC123181411, LOC123163859, LOC123093266, LOC123102800, TraesCS1A03G0818400,
LOC123156268, LOC543448, TraesCS1D03G0440400, TraesCS3D03G0982700, LOC123149152, LOC123119948, LOC123175700, LOC543291, TraesCS6D03G0862400, LOC123161995, LOC123183162, LOC123171862, TraesCS4B03G0424600, LOC123145561, TraesCS6A03G0217100, LOC123112044, LOC123131960, LOC123044987, TraesCS3D03G0053500, TraesCS2A03G0519400, LOC123044793, LOC123124838, LOC123068639, LOC123096218, LOC123131773,
LOC123166303, LOC123162617, LOC123051677, LOC123124835, LOC123151167, LOC123104562, TraesCS4B03G0183700, LOC123171878, LOC123052872, LOC123060457, TraesCS2D03G1200200, LOC123062956, LOC123189811, TraesCS6B03G0087700, LOC123157070, LOC123147863, TraesCS5D03G1237200, TraesCS5D03G0515500, LOC123137124, TraesCS2B03G0697700, TraesCS5A03G1222400, TraesCS1D03G0439500, LOC123165258, TraesCS2A03G0561000, LOC123138302,
LOC123169701, LOC123135873, TraesCS5A03G1222200, TraesCS1A03G0929500, TraesCS1D03G0470500, TraesCS4B03G0481800, TraesCS7B03G0287700, LOC123124836, LOC123060502, TraesCS1D03G0482500, LOC123121736, LOC123128767, LOC123163754, LOC123143430, LOC123119670, LOC123155470, LOC123124837, LOC123043732, LOC123127676, TraesCS1D03G0440300, LOC123183260, LOC123150665, LOC123054994, LOC123183155, LOC123045605,
LOC123140019, LOC123049347, LOC123156704, LOC123097659, LOC123170283, LOC123066100, TraesCS5D03G0018400, TraesCS5D03G0291400, LOC123132049, TraesCS7B03G0123600, TraesCS6D03G0167900, TraesCS5D03G0517000, TraesCS3D03G0902600, LOC123051088, TraesCS5D03G0252100, LOC123074089, TraesCS7A03G0629800, LOC123052641, TraesCS5A03G1222100, LOC123154477, TraesCS3B03G0446900, TraesCS2A03G0559300, LOC123190508, TraesCS3A03G0856900, LOC123132131,
LOC123132053, LOC123079239, LOC123143499, TraesCS6A03G0045400, LOC123143225, LOC123091223, TraesCS4A03G0389000, LOC123160774, TraesCS3D03G0444200, LOC123107085, LOC123052884, TraesCS2D03G0844800, TraesCS1D03G0482400, TraesCS1D03G0468700, LOC123189027, LOC123099920, LOC543119, LOC123163678, TraesCS5A03G0193200, LOC123052387

Photosynthesis > photophosphorylation > cytochrome b6/f complex (68):
TraesCS6B03G0685100 TraesCS5A03G0670700 petD LOC123064822 TraesCS7A03G1085700 TraesCSU03G0541300 LOC123113433 LOC123113439 TraesCS6A03G0492600 TraesCS3D03G0385700 petC LOC123190762 TraesCS1D03G0470700 TraesCS3B03G0447500 TraesCS7D03G0309900 TraesCS3A03G1104600 LOC123072400 TraesCS5D03G0515100 TraesCS5D03G1001300 LOC123072494 TraesCS4A03G0394100 LOC123062337 LOC123063414 TraesCS3B03G0454100 TraesCS3B03G0447400
TraesCS5A03G1221900 LOC123188289 TraesCS2A03G0561300 LOC123080927 TraesCS1D03G0469100 LOC123073975 LOC123105158 LOC123057823 LOC123122946 LOC123071104 LOC123050362 petG LOC123122966 TraesCS3D03G0385500 LOC123042402 TraesCS2D03G0626600 TraesCS3A03G0995700 TraesCS2B03G0831200 TraesCS1D03G0379600 petL TraesCS5D03G0517300 LOC123103062 LOC123122957 TraesCS3B03G0092100 LOC123079474
LOC123080637 LOC123049610 TraesCS3D03G0067500 LOC123105147 LOC123063606 TraesCS5D03G0936100 LOC123181380 TraesCS1B03G0894600 LOC123123978 LOC123113448 LOC123044564 TraesCS4D03G0075200 TraesCS1D03G0439800 TraesCS1D03G0439900 TraesCS1D03G0470800 LOC123105141 TraesCS1B03G0986500 LOC123080708

Photosynthesis > photophosphorylation > Cytb6/f to PS-I electron carriers (6):
LOC123044516, LOC123049126, LOC123088670, LOC123150017, LOC123165221, LOC123188218

Photosynthesis > photophosphorylation > photosystem I (95):
- LOC100037656 (photosystem I subunit O)
- LOC123043356 (protein PHOTOSYSTEM I ASSEMBLY 2, chloroplastic)
- LOC123043755 (photosystem I reaction center subunit N, chloroplastic)
- LOC123044442 (chlorophyll a-b binding protein 7, chloroplastic)
- LOC123045005 (photosystem I reaction center subunit psaK, chloroplastic)
- LOC123051210 (protein PHOTOSYSTEM I ASSEMBLY 2, chloroplastic)
- LOC123051617 (photosystem I reaction center subunit N, chloroplastic)
- LOC123052305 (chlorophyll a-b binding protein 7, chloroplastic)
- LOC123052864 (photosystem I reaction center subunit psaK, chloroplastic)
- LOC123053251 (photosystem I subunit O)
- LOC123059791 (tetratricopeptide repeat domain-containing protein PYG7, chloroplastic)
- LOC123060002 (photosystem I reaction center subunit XI, chloroplastic)
- LOC123062048 (fe-S cluster assembly factor HCF101, chloroplastic)
- LOC123062302 (protein CHLOROPLAST ENHANCING STRESS TOLERANCE, chloroplastic)
- LOC123063744 (photosystem I assembly factor PSA3, chloroplastic)
- LOC123067985 (photosystem I reaction center subunit VI, chloroplastic)
- LOC123068206 (tetratricopeptide repeat domain-containing protein PYG7, chloroplastic)
- LOC123068464 (photosystem I reaction center subunit XI, chloroplastic)
- LOC123070772 (fe-S cluster assembly factor HCF101, chloroplastic)
- LOC123071073 (protein CHLOROPLAST ENHANCING STRESS TOLERANCE, chloroplastic)
- LOC123076763 (tetratricopeptide repeat domain-containing protein PYG7, chloroplastic)
- LOC123076982 (photosystem I reaction center subunit XI, chloroplastic)
- LOC123079159 (fe-S cluster assembly factor HCF101, chloroplastic)
- LOC123079437 (protein CHLOROPLAST ENHANCING STRESS TOLERANCE, chloroplastic)
- LOC123102561 (psbP domain-containing protein 1, chloroplastic)
- LOC123103760 (photosystem I chlorophyll a/b-binding protein 6, chloroplastic)
- LOC123103904 (chlorophyll a-b binding protein 1B-20, chloroplastic)
- LOC123104110 (photosystem I reaction center subunit V, chloroplastic)
- LOC123105238 (photosystem I reaction center subunit III, chloroplastic)
- LOC123105535 (photosystem I reaction center subunit II, chloroplastic)
- LOC123105692 (photosystem I reaction center subunit IV, chloroplastic)
- LOC123110752 (psbP domain-containing protein 1, chloroplastic)
- LOC123112135 (chlorophyll a-b binding protein 1B-20, chloroplastic)
- LOC123112335 (photosystem I reaction center subunit V, chloroplastic)
- LOC123113505 (photosystem I reaction center subunit III, chloroplastic)
- LOC123113846 (photosystem I reaction center subunit II, chloroplastic)
- LOC123114022 (photosystem I reaction center subunit IV, chloroplastic)
- LOC123119743 (psbP domain-containing protein 1, chloroplastic)
- LOC123121545 (photosystem I chlorophyll a/b-binding protein 6, chloroplastic)
- LOC123121683 (chlorophyll a-b binding protein 1B-20, chloroplastic)
- LOC123121866 (photosystem I reaction center subunit V, chloroplastic)
- LOC123123037 (photosystem I reaction center subunit III, chloroplastic)
- LOC123123353 (photosystem I reaction center subunit II, chloroplastic)
- LOC123123511 (photosystem I reaction center subunit IV, chloroplastic)
- LOC123128477 (photosystem I chlorophyll a/b-binding protein 5, chloroplastic)
- LOC123132593 (chlorophyll a-b binding protein 8, chloroplastic)
- LOC123136719 (chlorophyll a-b binding protein 8, chloroplastic)
- LOC123138360 (photosystem I chlorophyll a/b-binding protein 5, chloroplastic)
- LOC123141065 (photosystem I assembly factor PSA3, chloroplastic)
- LOC123144198 (chlorophyll a-b binding protein 8, chloroplastic)
- LOC123145507 (photosystem I reaction center subunit VI, chloroplastic)
- LOC123145600 (photosystem I chlorophyll a/b-binding protein 5, chloroplastic)
- LOC123156730 (chlorophyll a-b binding protein 1B-21, chloroplastic)
- LOC123164655 (chlorophyll a-b binding protein 1B-21, chloroplastic)
- LOC123182699 (photosystem I assembly factor PSA3, chloroplastic)
- LOC123183068 (photosystem I reaction center subunit VI, chloroplastic)
- LOC123187168 (protein PHOTOSYSTEM I ASSEMBLY 2, chloroplastic)
- LOC123187550 (photosystem I reaction center subunit N, chloroplastic)
- LOC123188102 (chlorophyll a-b binding protein 7, chloroplastic)
- LOC123188752 (photosystem I reaction center subunit psaK, chloroplastic)
- LOC123189165 (photosystem I subunit O)
- psaC (photosystem I subunit VII)
- psaI (photosystem I subunit VIII)
- psaJ (photosystem I subunit IX)
- TraesCS1B03G0481000
- TraesCS1B03G0481400
- TraesCS1B03G0569900
- TraesCS1D03G0438600
- TraesCS1D03G0462800
- TraesCS1D03G0466000
- TraesCS1D03G0467800
- TraesCS1D03G0469200
- TraesCS2B03G1229100
- TraesCS2B03G1229300
- TraesCS3B03G0138900
- TraesCS3B03G0444800
- TraesCS3B03G0444900
- TraesCS3B03G0445100
- TraesCS3B03G0446500
- TraesCS3B03G0454300
- TraesCS3B03G0528100
- TraesCS3D03G0108300
- TraesCS5B03G0613900
- TraesCS5D03G0014800
- TraesCS5D03G0016400
- TraesCS5D03G0017400
- TraesCS5D03G0936300
- TraesCS6A03G0436100
- TraesCS6B03G0549600
- TraesCS6B03G0675800
- TraesCS6D03G0761800
- TraesCS6D03G0761900
- TraesCS7A03G0528000
- TraesCSU03G0344600
- TraesCSU03G0537100

Photosynthesis > photophosphorylation > linear electron flow (41):
LOC123045401 LOC123053237 LOC123057926 LOC123063127 LOC123064849 LOC123065974 LOC123068693 LOC123072039 LOC123077205 LOC123079837 LOC123080319 LOC123082754 LOC123087269 LOC123087348 LOC123088498 LOC123090583 LOC123090692 LOC123095623 LOC123104206 LOC123112454 LOC123121963 LOC123123662 LOC123131585 LOC123135392 LOC123142939
LOC123147660 LOC123148043 LOC123156955 LOC123159751 LOC123164362 LOC123165394 LOC123167638 LOC123182177 TraesCS1B03G0794600 TraesCS1B03G1123000 TraesCS3A03G0180600 TraesCS3A03G0883400 TraesCS4A03G0879800 TraesCS5B03G1253700 TraesCS5B03G1258100 TraesCS7A03G0804600

Photosynthesis > photophosphorylation > cyclic electron flow (6):
LOC123114448, LOC123087488, LOC123169118, LOC123123931, LOC123161281, LOC123154066

Photosynthesis > photophosphorylation > chlororespiration (169):
LOC123041001 LOC123045560 LOC123045656 LOC123046084 LOC123046158 LOC123047283 LOC123051176 LOC123052127 LOC123052754 LOC123053528 LOC123053965 LOC123054043 LOC123055085 LOC123059482 LOC123061895 LOC123062951 LOC123070585 LOC123071818 LOC123072115 LOC123072622 LOC123075785 LOC123078990 LOC123080396 LOC123084883 LOC123085487
LOC123086549 LOC123086806 LOC123087457 LOC123088383 LOC123091170 LOC123091388 LOC123092559 LOC123093208 LOC123093833 LOC123095860 LOC123096170 LOC123096358 LOC123097864 LOC123098473 LOC123099055 LOC123102771 LOC123102956 LOC123103463 LOC123104849 LOC123105015 LOC123106003 LOC123107121 LOC123108141 LOC123110994 LOC123111667
LOC123113127 LOC123113307 LOC123113566 LOC123114473 LOC123117358 LOC123119914 LOC123121163 LOC123121673 LOC123122656 LOC123122820 LOC123123281 LOC123123902 LOC123125885 LOC123128385 LOC123130010 LOC123130629 LOC123130958 LOC123131576 LOC123131785 LOC123133243 LOC123133405 LOC123134130 LOC123134517 LOC123135383 LOC123135384
LOC123136656 LOC123138243 LOC123141478 LOC123141795 LOC123142923 LOC123143086 LOC123144154 LOC123145501 LOC123146945 LOC123152998 LOC123153377 LOC123161036 LOC123165980 LOC123166916 LOC123169026 LOC123179793 LOC123180568 LOC123184521 LOC123185002 LOC123189311 LOC123189420 LOC123189862 LOC123189930 LOC123190937 LOC123191751
ndhC ndhE ndhG ndhH TraesCS1A03G0929000 TraesCS1B03G1047100 TraesCS1B03G1091000 TraesCS1B03G1091100 TraesCS1B03G1091200 TraesCS1B03G1091500 TraesCS1D03G0340200 TraesCS1D03G0437200 TraesCS1D03G0442100 TraesCS1D03G0460800 TraesCS1D03G0466700 TraesCS1D03G0473000 TraesCS1D03G0518800 TraesCS1D03G0518900 TraesCS2A03G0649700 TraesCS2B03G1570000 TraesCS2D03G0545000 TraesCS2D03G0545300 TraesCS2D03G0714700 TraesCS2D03G1186000 TraesCS2D03G1272500
TraesCS3A03G0999700 TraesCS3A03G0999800 TraesCS3A03G0999900 TraesCS3A03G1030000 TraesCS3B03G0294700 TraesCS3B03G0445800 TraesCS3B03G0454200 TraesCS3B03G0454500 TraesCS3B03G0454600 TraesCS3B03G0849500 TraesCS3B03G1133500 TraesCS3D03G0886900 TraesCS4A03G0238900 TraesCS4A03G0316300 TraesCS4A03G0316400 TraesCS4A03G0383700 TraesCS4A03G0384100 TraesCS4A03G0393700 TraesCS4B03G0651100 TraesCS4D03G0329300 TraesCS4D03G0348100 TraesCS4D03G0386200 TraesCS5A03G0024800 TraesCS5A03G0950700 TraesCS5A03G0951400
TraesCS5B03G0601900 TraesCS5B03G0640700 TraesCS5B03G0640800 TraesCS5B03G0650500 TraesCS5B03G0650600 TraesCS5D03G0015500 TraesCS5D03G1014900 TraesCS6A03G0269200 TraesCS6A03G0397500 TraesCS6D03G0353900 TraesCS7A03G0699600 TraesCS7B03G0242700 TraesCS7B03G1065000 TraesCS7D03G0577500 TraesCS7D03G0577600 TraesCSU03G0168600 TraesCSU03G0276300 TraesCSU03G0369400 TraesCSU03G0416000

Photosynthesis > photophosphorylation > ATP synthase complex (49):
LOC123052557 TraesCS4D03G0073000 TraesCS5D03G0014400 LOC123070600 LOC100359391 TraesCS5D03G0929000 TraesCS5D03G0514600 TraesCS1B03G0683300 LOC123044694 TraesCS7A03G0887500 TraesCS7B03G0906900 LOC123085474 LOC123145464 TraesCS7A03G0696100 LOC123082000 LOC123178469 LOC123128356 TraesCS6D03G0044600 LOC123092569 LOC123105095 TraesCS6B03G0753500 atpE TraesCS5D03G0015700 TraesCS1B03G1089700 TraesCS1D03G0339900
LOC123122906 LOC123123040 LOC123181214 TraesCS1B03G1090000 TraesCS7B03G1066400 TraesCS4A03G0383400 TraesCS4D03G0073100 TraesCSU03G0538300 LOC123061910 TraesCS4B03G0490200 LOC123079007 LOC123097873 LOC123113386 LOC123053158 TraesCS1B03G1089900 TraesCSU03G0231800 TraesCS5D03G1015800 TraesCSU03G0500200 atpH LOC123123286 LOC123181327 LOC123047158 TraesCS1D03G0158200 TraesCS4A03G0385100

Identifier: 1.1
Parent bin: Photosynthesis
Child terms with annotated genes: Photosynthesis > photophosphorylation > photosystem II (520); Photosynthesis > photophosphorylation > cytochrome b6/f complex (68); Photosynthesis > photophosphorylation > Cytb6/f to PS-I electron carriers (6); Photosynthesis > photophosphorylation > photosystem I (95); Photosynthesis > photophosphorylation > linear electron flow (41); Photosynthesis > photophosphorylation > cyclic electron flow (6); Photosynthesis > photophosphorylation > chlororespiration (169); Photosynthesis > photophosphorylation > ATP synthase complex (49)
